Tetrahydrofolate interconversion in Kutzneria buriramensis

Class: One-carbon metabolism. Proteins placed by automatic annotation (unreviewed entries).

Member: glycine hydroxymethyltransferase (EC 2.1.2.1). Genes: glyA (BCF44_108309, A0A3E0HGF5), glyA (BCF44_101632, A0A3E0IA57)
  (6R)-5,10-methylene-5,6,7,8-tetrahydrofolate + glycine + H2O = (6S)-5,6,7,8-tetrahydrofolate + L-serine [RHEA:15481]
Member: methylenetetrahydrofolate reductase (NADH) (EC 1.5.1.54); methylenetetrahydrofolate reductase [NAD(P)H] (EC 1.5.1.20). Genes: BCF44_105234 (A0A3E0HQ67), BCF44_103221 (A0A3E0HZ83)
  (6S)-5-methyl-5,6,7,8-tetrahydrofolate + NAD(+) = (6R)-5,10-methylene-5,6,7,8-tetrahydrofolate + NADH + H(+) [RHEA:19821]
Member: methenyltetrahydrofolate cyclohydrolase (EC 3.5.4.9); methylenetetrahydrofolate dehydrogenase (NADP(+)) (EC 1.5.1.5). Genes: folD (BCF44_103200, A0A3E0HZE5), folD (BCF44_101669, A0A3E0IA82)
  (6R)-5,10-methenyltetrahydrofolate + H2O = (6R)-10-formyltetrahydrofolate + H(+) [RHEA:23700]
  (6R)-5,10-methylene-5,6,7,8-tetrahydrofolate + NADP(+) = (6R)-5,10-methenyltetrahydrofolate + NADPH [RHEA:22812]
